ADP-L-glycero-beta-D-manno-heptose biosynthesis in Cognaticolwellia beringensis

Class: Nucleotide-sugar biosynthesis. Proteins placed by automatic annotation (unreviewed entries).

Sub-pathway: ADP-L-glycero-beta-D-manno-heptose from D-glycero-beta-D-manno-heptose 7-phosphate
Step 3 of 4: D-glycero-beta-D-manno-heptose 1-phosphate adenylyltransferase (EC 2.7.7.70); D-glycero-beta-D-manno-heptose-7-phosphate kinase (EC 2.7.1.167). Genes: hldE (B5D82_12635, A0A222G9F9)
  D-glycero-beta-D-manno-heptose 1-phosphate + ATP + H(+) = ADP-D-glycero-beta-D-manno-heptose + diphosphate [RHEA:27465]
  D-glycero-beta-D-manno-heptose 7-phosphate + ATP = D-glycero-beta-D-manno-heptose 1,7-bisphosphate + ADP + H(+) [RHEA:27473]
